Pathway: Viral life cycle - HIV-1 - Cicer arietinum (chickpea)
KEGG pathway cam03250
Organism: Cicer arietinum (chickpea) (Eukaryotes > Plants > Eudicots > Pea family)
Derived from the reference map by orthology, which does not show that the pathway is active here.
Class: Genetic Information Processing > Information processing in viruses

Interactions and regulation (reference wiring, genes placed by orthology):
* Key: -> activation, -| inhibition, => induced expression, =| repressed expression, --- binding, -+- dissociation, ..> indirect effect, -/- lost interaction, ... state change.
* 101495197 [TRPO3]/101500897 [TRPO3] --- 101497726 [CPSF6_7]/101498051 [CPSF6_7]
* 101497726 [CPSF6_7]/101498051 [CPSF6_7] --- 101495197 [TRPO3]/101500897 [TRPO3]
* 101488432 [RAN] group (101488432 [RAN], 101513547 [RAN], 101515022 [RAN], 105851162 [RAN]) --- 101492671 [XPO1]/101504227 [XPO1]

Genes:
* 101502708: uncharacterized protein isoform X1 [K22544; EC 3.1.5.-]
* 101503017: uncharacterized protein [K22544; EC 3.1.5.-]
* 101503673: uncharacterized protein isoform X1 [K22544; EC 3.1.5.-]
* 101504743: uncharacterized protein [K22544; EC 3.1.5.-]
* 101491085: peptidyl-prolyl cis-trans isomerase Pin1 [K09578; EC 5.2.1.8]
* 101505711: chromatin structure-remodeling complex protein BSH isoform X1 [K11648]
* 101497726: uncharacterized protein [K14398]
* 101498051: uncharacterized protein [K14398]
* 101495197: transportin MOS14 isoform X2 [K15436]
* 101500897: transportin MOS14 [K15436]
* 101502101: histone acetyltransferase HAC12-like [K04498; EC 2.3.1.48]
* 101502108: histone acetyltransferase HAC12-like [K04498; EC 2.3.1.48]
* 101503366: histone acetyltransferase HAC12-like isoform X1 [K04498; EC 2.3.1.48]
* 101507863: histone acetyltransferase HAC1-like [K04498; EC 2.3.1.48]
* 101502210: histone acetyltransferase GCN5 [K06062; EC 2.3.1.48]
* 101491717: cyclin-T1-3-like isoform X1 [K15188]
* 101499259: cyclin-T1-4-like [K15188]
* 101507367: cyclin-T1-3-like isoform X1 [K15188]
* 101509753: cyclin-T1-3-like isoform X1 [K15188]
* 101489315: transcription elongation factor SPT4 homolog 1-like [K15171]
* 101515779: putative transcription elongation factor SPT5 homolog 1 [K15172]
* 101492671: protein EXPORTIN 1A [K14290]
* 101504227: protein EXPORTIN 1A-like [K14290]
* 101488432: GTP-binding nuclear protein Ran-3-like [K07936]
* 101513547: GTP-binding nuclear protein Ran1A-like [K07936]
* 101515022: GTP-binding nuclear protein Ran1A [K07936]
* 105851162: GTP-binding nuclear protein Ran1A [K07936]
* 101495152: protein ELC-like [K12183]
* 101495680: vacuolar protein sorting-associated protein 20 homolog 1-like [K12195]
* 101493657: vacuolar protein sorting-associated protein 32 homolog 2-like [K12194]
* 101494191: vacuolar protein sorting-associated protein 32 homolog 1-like isoform X1 [K12194]
* 101500717: vacuolar protein sorting-associated protein 32 homolog 1 [K12194]
* 101498395: vacuolar-sorting protein BRO1 [K12200]
* 101509656: protein SUPPRESSOR OF K(+) TRANSPORT GROWTH DEFECT 1 [K12196]
* 101511576: protein SUPPRESSOR OF K(+) TRANSPORT GROWTH DEFECT 1-like isoform X1 [K12196]
